Thiamin biosynthesis in Sorghum bicolor

Organism: Sorghum bicolor. PlantSEED functional roles with their genes and reactions; genes were assigned by protein similarity to curated Arabidopsis enzymes.

Hydroxymethylpyrimidine kinase (EC 2.7.1.49)
  genes: Sobic.008G067100
  ATP + Toxopyrimidine <=> ADP + H+ + 4-Amino-5-phosphomethyl-2-methylpyrimidine
Hydroxyethylthiazole kinase (EC 2.7.1.50)
  genes: Sobic.003G162000
  ATP + 4-Methyl-5--2-hydroxyethyl-thiazole <=> ADP + H+ + 4-Methyl-5--2-phosphoethyl-thiazole
Thiamin-phosphate pyrophosphorylase (EC 2.5.1.3)
  genes: Sobic.008G067100
  H+ + 4-Methyl-5--2-phosphoethyl-thiazole + 4-Amino-2-methyl-5-diphosphomethylpyrimidine <=> PPi + Thiamine phosphate
  ADP + 4-Amino-2-methyl-5-diphosphomethylpyrimidine => ATP + 4-Amino-5-phosphomethyl-2-methylpyrimidine
Thiamin pyrophosphokinase (EC 2.7.6.2)
  genes: Sobic.003G160500, Sobic.003G414600, Sobic.009G114500
  ATP + Thiamin <=> AMP + TPP
Hydroxymethylpyrimidine phosphate kinase ThiD (EC 2.7.4.7)
  genes: Sobic.008G067100
  ADP + 4-Amino-2-methyl-5-diphosphomethylpyrimidine => ATP + 4-Amino-5-phosphomethyl-2-methylpyrimidine
Hydroxymethylpyrimidine phosphate synthase ThiC (EC 4.1.99.17)
  genes: Sobic.001G138000
  S-Adenosyl-L-methionine + AIR => Formate + L-Methionine + 2 H+ + CO + 4-Amino-5-phosphomethyl-2-methylpyrimidine + 5'-Deoxyadenosine
Thiazole biosynthetic enzyme Thi4
  genes: Sobic.002G384400, Sobic.003G191000
  H2O + 2-carboxylate-4-methyl-5-beta-(ethyl adenosine 5-diphosphate) thiazole => CO2 + AMP + H+ + 4-Methyl-5--2-phosphoethyl-thiazole
  NAD + Glycine + L-Cysteine => 3 H2O + L-Alanine + Nicotinamide + 2-carboxylate-4-methyl-5-beta-(ethyl adenosine 5-diphosphate) thiazole

Class: Cofactors

MetaCyc pathways covered: 4-amino-2-methyl-5-diphosphomethylpyrimidine biosynthesis; thiamine diphosphate biosynthesis IV (eukaryotes); thiazole biosynthesis III (eukaryotes); hydroxymethylpyrimidine salvage